Protein biosynthesis > organelle machinery > plastidial ribosome biogenesis > plastidial ribosome-associated proteins > ribosome biogenesis GTPase (RgbA)
Spirodela polyrhiza, MapMan bin assignment (MapMan store resource 545)

Identifier: 17.6.2.4.6
Parent bin: Protein biosynthesis > organelle machinery > plastidial ribosome biogenesis > plastidial ribosome-associated proteins

Genes assigned to this bin (1):
- spipo4g0102500
